Putrescine degradation in Hippolais icterina

Class: Amine and polyamine degradation. Proteins placed by automatic annotation (unreviewed entries).

Sub-pathway: N-acetylputrescine from putrescine
Step 1 of 1: diamine N-acetyltransferase (EC 2.3.1.57). Genes: Sat1 (HIPICT_R03465, A0A7L2LM57)
  an alkane-alpha,omega-diamine + acetyl-CoA = an N-acetylalkane-alpha,omega-diamine + CoA + H(+) [RHEA:11116]
  spermine + acetyl-CoA = N(1)-acetylspermine + CoA + H(+) [RHEA:33099]
  spermidine + acetyl-CoA = N(1)-acetylspermidine + CoA + H(+) [RHEA:28150]
